1852388.3 (emmamglass/ProbioticsAndWomensHealth): Arginine and proline metabolism
Organism: Leptotrichia massiliensis
22 reactions and 21 genes.
The model file names no subsystems; reactions are grouped by the subsystem or pathway that their identifiers have in BiGG, VMH, KEGG or MetaCyc, so a group may be only a fragment of its pathway.
Gene identifiers with a prefix, such as vei:Veis_0353, appear to be sequence matches in KEGG and can belong to other species.

reaction | equation | compartment | EC | gene rule | PMID
4-Guanidinobutanamide amidohydrolase | 4-Guanidinobutanamide + H2O → 4-Guanidinobutanoate + NH3 | cytosol | 3.5.1.4 | vei:Veis_0353 or lagg:B0E33_10030 | -
L-erythro-4-Hydroxyglutamate:2-oxoglutarate aminotransferase | (2S,4R)-2-amino-4-hydroxypentanedioate + 2-Oxoglutarate ⇌ (2R)-2-hydroxy-4-oxopentanedioate + L-Glutamate | cytosol | 2.6.1.1, 2.6.1.23 | lhf:JCM16775_1283 | -
2-N-acetyl-L-ornithine:L-glutamate N-acetyltransferase | N-Acetylornithine + L-Glutamate ⇌ Ornithine + N-Acetyl-L-glutamate | cytosol | 2.3.1.35 | lhf:JCM16775_1900 | -
Ornithine Decarboxylase | Ornithine + H+ → CO2 + Putrescine | cytosol | 4.1.1.17 | nsh:GXM_10276 | -
Acetyl-Coa:Putrescine N-Acetyltransferase | Putrescine + Acetyl-CoA → N-Acetylputrescine + CoA + H+ | cytosol | 2.3.1.57 | kol:Kole_1186 or paek:D3873_00705 | -
Carbamoyl-phosphate:L-ornithine carbamoyltransferase | Ornithine + Carbamoylphosphate → Citrulline + Phosphate + H+ | cytosol | 2.1.3.3 | lhf:JCM16775_1896 | -
ACETYLGLUTKIN-RXN | N-Acetyl-L-glutamate + ATP ⇌ n-acetylglutamyl-phosphate + ADP | cytosol | 2.7.2.8 | lhf:JCM16775_1899 | -
N-Acetyl-G-Glutamyl-Phosphate Reductase, Irreversible, Mitochondrial | NADPH + H+ + n-acetylglutamyl-phosphate ⇌ 2-Acetamido-5-oxopentanoate + NADP + Phosphate | cytosol | 1.2.1.38 | lhf:JCM16775_1901 | -
2-N-acetyl-L-ornithine:2-oxoglutarate 5-aminotransferase | 2-Oxoglutarate + N-Acetylornithine ⇌ L-Glutamate + 2-Acetamido-5-oxopentanoate | cytosol | 2.6.1.11 | lhf:JCM16775_1898 | -
Amino-Acid N-Acetyltransferase | Acetyl-CoA + L-Glutamate → CoA + H+ + N-Acetyl-L-glutamate | cytosol | 2.3.1.1 | lhf:JCM16775_1900 or sanc:SANR_1945 or saf:SULAZ_0231 | -
ATP-L-glutamate 5-phosphotransferase | ATP + L-Glutamate ⇌ L-Glutamyl 5-phosphate + ADP | cytosol | 2.7.2.11 | lhf:JCM16775_2024 | -
Glutamate-5-Semialdehyde Dehydrogenase, Glyoxysome | NADPH + H+ + L-Glutamyl 5-phosphate → L-Glutamate5-semialdehyde + NADP + Phosphate | cytosol | 1.2.1.41 | lhf:JCM16775_2021 | -
1-pyrroline-5-carboxylate reductase | L-Proline + NADP ⇌ 1-Pyrroline-5-carboxylate + NADPH + 2 H+ | cytosol | 1.5.1.2 | lba:Lebu_1569 | -
1-pyrroline-5-carboxylate reductase | NAD + L-Proline ⇌ NADH + 2 H+ + 1-Pyrroline-5-carboxylate | cytosol | 1.5.1.2 | lba:Lebu_1569 | -
HPROa | trans-4-Hydroxy-L-proline + NAD ⇌ 3-Hydroxy-L-1-pyrroline-5-carboxylate + NADH + 2 H+ | cytosol | 1.5.1.2 | lba:Lebu_1569 | -
L-hydroxyproline dehydrogenase (NADP) | NADP + trans-4-Hydroxy-L-proline ⇌ NADPH + 2 H+ + 3-Hydroxy-L-1-pyrroline-5-carboxylate | cytosol | 1.5.1.2 | lba:Lebu_1569 | -
ARGDC | L-Arginine + H+ ⇌ CO2 + Agmatine | cytosol | 4.1.1.19 | lhf:JCM16775_0514 | -
Agmatinase | Agmatine + H2O → Urea + Putrescine | cytosol | 3.5.3.11 | lba:Lebu_1823 | -
Urea:carbon-dioxide ligase (ADP-forming) | ATP + Urea + H2CO3 ⇌ Allophanate + ADP + Phosphate + H+ | cytosol | 6.3.4.6 | hadh:FRZ61_06650 | -
Urea-1-carboxylate amidohydrolase | Allophanate + H2O + 3 H+ → 2 CO2 + 2 NH3 | cytosol | 3.5.1.54 | rru:Rru_A1505 | -
carboxyspermidine carboxy-lyase (spermidine-forming) | (2S)-2-amino-5-[(3-aminopropyl)amino]pentanoate + H+ → CO2 + Spermidine | cytosol | 4.1.1.-, 4.1.1.96 | lhf:JCM16775_1559 | -
carboxynorspermidine carboxy-lyase (norspermidine-forming) | (2S)-2-amino-4-[(3-aminopropyl)amino]butanoate + H+ → Bis(3-aminopropyl)amine + CO2 | cytosol | 4.1.1.-, 4.1.1.96 | lhf:JCM16775_1559 | -